Organism: Ahniella affigens. Proteins placed by automatic annotation (unreviewed entries).

Member: D-alanine--D-alanine ligase (EC 6.3.2.4). Genes: ddl (C7S18_01315, A0A2P1PM58)
  2 D-alanine + ATP = D-alanyl-D-alanine + ADP + phosphate + H(+) [RHEA:11224]
Member: UDP-N-acetylmuramate dehydrogenase (EC 1.3.1.98). Genes: murB (C7S18_06530, A0A2P1PPV7)
  UDP-N-acetyl-alpha-D-muramate + NADP(+) = UDP-N-acetyl-3-O-(1-carboxyvinyl)-alpha-D-glucosamine + NADPH + H(+) [RHEA:12248]
Member: UDP-N-acetylmuramoyl-L-alanine--D-glutamate ligase (EC 6.3.2.9). Genes: murD (C7S18_07690, A0A2P1PQF9)
  UDP-N-acetyl-alpha-D-muramoyl-L-alanine + D-glutamate + ATP = UDP-N-acetyl-alpha-D-muramoyl-L-alanyl-D-glutamate + ADP + phosphate + H(+) [RHEA:16429]
Member: UDP-N-acetylglucosamine 1-carboxyvinyltransferase (EC 2.5.1.7). Genes: murA (C7S18_03275, A0A2P1PN46)
  phosphoenolpyruvate + UDP-N-acetyl-alpha-D-glucosamine = UDP-N-acetyl-3-O-(1-carboxyvinyl)-alpha-D-glucosamine + phosphate [RHEA:18681]
Member: UDP-N-acetylmuramate--L-alanine ligase (EC 6.3.2.8). Genes: murC (C7S18_01310, A0A2P1PM47)
  UDP-N-acetyl-alpha-D-muramate + L-alanine + ATP = UDP-N-acetyl-alpha-D-muramoyl-L-alanine + ADP + phosphate + H(+) [RHEA:23372]
Member: UDP-N-acetylmuramoyl-L-alanyl-D-glutamate--2,6-diaminopimelate ligase (EC 6.3.2.13). Genes: murE (C7S18_01285, A0A2P1PM51)
  UDP-N-acetyl-alpha-D-muramoyl-L-alanyl-D-glutamate + meso-2,6-diaminopimelate + ATP = UDP-N-acetyl-alpha-D-muramoyl-L-alanyl-gamma-D-glutamyl-meso-2,6-diaminopimelate + ADP + phosphate + H(+) [RHEA:23676]
Member: peptidoglycan glycosyltransferase (EC 2.4.99.28). Genes: ftsW (C7S18_01300, A0A2P1PM54), mrcB (C7S18_04955, A0A2P1PP21), pbpC (C7S18_07055, A0A2P1PQ48), pbpC (C7S18_12990, A0A2P1PT94), mrdB (C7S18_13465, A0A2P1PTH6), C7S18_16640 (A0A2P1PV27), mtgA (C7S18_09295, A0A2P1PYZ7)
  [GlcNAc-(1->4)-Mur2Ac(oyl-L-Ala-gamma-D-Glu-L-Lys-D-Ala-D-Ala)](n)-di-trans,octa-cis-undecaprenyl diphosphate + beta-D-GlcNAc-(1->4)-Mur2Ac(oyl-L-Ala-gamma-D-Glu-L-Lys-D-Ala-D-Ala)-di-trans,octa-cis-undecaprenyl diphosphate = [GlcNAc-(1->4)-Mur2Ac(oyl-L-Ala-gamma-D-Glu-L-Lys-D-Ala-D-Ala)](n+1)-di-trans,octa-cis-undecaprenyl diphosphate + di-trans,octa-cis-undecaprenyl diphosphate + H(+) [RHEA:23708]
Member: UDP-N-acetylmuramoyl-tripeptide--D-alanyl-D-alanine ligase (EC 6.3.2.10). Genes: murF (C7S18_01290, A0A2P1PM45)
  D-alanyl-D-alanine + UDP-N-acetyl-alpha-D-muramoyl-L-alanyl-gamma-D-glutamyl-meso-2,6-diaminopimelate + ATP = UDP-N-acetyl-alpha-D-muramoyl-L-alanyl-gamma-D-glutamyl-meso-2,6-diaminopimeloyl-D-alanyl-D-alanine + ADP + phosphate + H(+) [RHEA:28374]
Member: phospho-N-acetylmuramoyl-pentapeptide-transferase (EC 2.7.8.13). Genes: mraY (C7S18_01295, A0A2P1PM46)
  UDP-N-acetyl-alpha-D-muramoyl-L-alanyl-gamma-D-glutamyl-meso-2,6-diaminopimeloyl-D-alanyl-D-alanine + di-trans,octa-cis-undecaprenyl phosphate = di-trans,octa-cis-undecaprenyl diphospho-N-acetyl-alpha-D-muramoyl-L-alanyl-D-glutamyl-meso-2,6-diaminopimeloyl-D-alanyl-D-alanine + UMP [RHEA:28386]
Member: undecaprenyldiphospho-muramoylpentapeptide beta-N-acetylglucosaminyltransferase (EC 2.4.1.227). Genes: murG (C7S18_01305, A0A2P1PM62)
  di-trans,octa-cis-undecaprenyl diphospho-N-acetyl-alpha-D-muramoyl-L-alanyl-D-glutamyl-meso-2,6-diaminopimeloyl-D-alanyl-D-alanine + UDP-N-acetyl-alpha-D-glucosamine = di-trans,octa-cis-undecaprenyl diphospho-[N-acetyl-alpha-D-glucosaminyl-(1->4)]-N-acetyl-alpha-D-muramoyl-L-alanyl-D-glutamyl-meso-2,6-diaminopimeloyl-D-alanyl-D-alanine + UDP + H(+) [RHEA:31227]
Member: UDP-N-acetyl-alpha-D-muramoyl-L-alanyl-L-glutamate epimerase (EC 5.1.1.23). Genes: murL (C7S18_07685, A0A2P1PQG0)
  UDP-N-acetyl-alpha-D-muramoyl-L-alanyl-L-glutamate + ATP + H2O = UDP-N-acetyl-alpha-D-muramoyl-L-alanyl-D-glutamate + AMP + diphosphate + H(+) [RHEA:58812]
Other members. Genes: ftsI (C7S18_01280, A0A2P1PM52), C7S18_05665 (A0A2P1PPE6), mrdA (C7S18_13460, A0A2P1PTF8), mviN (C7S18_13840, A0A2P1PTN0), C7S18_21610 (A0A2P1PXQ5)

Pathway: peptidoglycan biosynthesis (cell wall biogenesis) in Ahniella affigens.
